# Protein homeostasis > autophagy > nucleation complexes > regulatory kinase component VPS15

Organism: Cucumis sativus L.
Source: MapMan bin assignment (PLAZA 5.0)

Genes assigned to this bin (1):
- CsaV3_1G039890

Identifier: 19.3.2.4
Parent bin: Protein homeostasis > autophagy > nucleation complexes
